One subsystem of 2126739.4 (emmamglass/ProbioticsAndWomensHealth), a genome-scale metabolic model of Faecalibacillus faecis: 16 reactions and 9 genes.
The model file names no subsystems; reactions are grouped by the subsystem or pathway that their identifiers have in BiGG, VMH, KEGG or MetaCyc, so a group may be only a fragment of its pathway.
Gene identifiers with a prefix, such as erm:EYR00_14230, appear to be sequence matches in KEGG and can belong to other species.

reaction | equation | compartment | EC | gene rule | PMID
(R)-2,3-Dihydroxy-3-methylbutanoate:NADP+ oxidoreductase | NADP + 2,3-Dihydroxy-isovalerate <-> NADPH + H+ + 2-Oxo-3-hydroxyisovalerate | cytosol | 1.1.1.86 | erm:EYR00_14230 | -
(S)-2-Acetolactate methylmutase | (2S)-2-hydroxy-2-methyl-3-oxobutanoate <-> 2-Oxo-3-hydroxyisovalerate | cytosol | 1.1.1.86, 5.4.99.3 | erm:EYR00_14230 | -
(R)-2,3-Dihydroxy-3-methylpentanoate:NADP+ oxidoreductase | 2,3-Dihydroxy-3-methylvalerate + NADP <-> NADPH + H+ + (R)-3-Hydroxy-3-methyl-2-oxopentanoate | cytosol | 1.1.1.86 | erm:EYR00_14230 | -
(S)-2-Aceto-2-hydroxybutanoate:NADP+ oxidoreductase (isomerizing) | 2-Aceto-2-hydroxybutanoate <-> (R)-3-Hydroxy-3-methyl-2-oxopentanoate | cytosol | 1.1.1.86, 5.4.99.3 | erm:EYR00_14230 | -
(S)-2-acetolactate pyruvate-lyase (carboxylating) | 2 Pyruvate + H+ -> CO2 + (2S)-2-hydroxy-2-methyl-3-oxobutanoate | cytosol | 2.2.1.6, 4.1.3.18 | erm:EYR00_14235 or eyy:EGYY_16550 or erm:EYR00_14205 | -
(R)-2,3-Dihydroxy-3-methylbutanoate:NADP+ oxidoreductase (isomerizing) | (2S)-2-hydroxy-2-methyl-3-oxobutanoate + NADPH + H+ <-> (2R)-2,3-dihydroxy-3-methylbutanoate + NADP | cytosol | 1.1.1.86 | erm:EYR00_14230 | -
(R)-2,3-Dihydroxy-3-methylbutanoate hydro-lyase | (2R)-2,3-dihydroxy-3-methylbutanoate -> H2O + 3-Methyl-2-oxobutanoate | cytosol | 4.2.1.9 | ebm:SG0102_05670 | -
2-Isopropylmalate Synthase | H2O + Acetyl-CoA + 3-Methyl-2-oxobutanoate -> 2-Isopropylmalate + CoA + H+ | cytosol | 2.3.3.13, 4.1.3.12 | erm:EYR00_14240 | -
Isopropylmalate Isomerase | 2-Isopropylmalate <-> 2-Isopropylmaleate + H2O | cytosol | 4.2.1.33 | erm:EYR00_14225 or erm:EYR00_14220 | -
Isopropylmalate Isomerase | 3-Isopropylmalate <-> H2O + 2-Isopropylmaleate | cytosol | 4.2.1.33 | erm:EYR00_14225 or erm:EYR00_14220 | -
Dihydroxy-Acid Dehydratase | 2,3-Dihydroxy-3-methylvalerate -> H2O + 3MOP | cytosol | 4.2.1.9 | ebm:SG0102_05670 | -
(R)-2-Methylmalate Hydro-Lyase | D-Citramalate <-> H2O + Citraconate | cytosol | 4.2.1.35 | erm:EYR00_14225 or erm:EYR00_14220 | -
2-methylmaleate hydratase | Citraconate + H2O <-> D-erythro-3-Methylmalate | cytosol | - | erm:EYR00_14225 or erm:EYR00_14220 | -
(2R,3S)-3-methylmalate:NAD+ oxidoreductase | NAD + D-erythro-3-Methylmalate -> NADH + CO2 + 2-Oxobutyrate | cytosol | 1.1.1.85 | erm:EYR00_14215 | -
Acetolactate Synthase | Pyruvate + H+ + 2-Oxobutyrate <-> CO2 + 2-Aceto-2-hydroxybutanoate | cytosol | 2.2.1.6 | erm:EYR00_14235 or eyy:EGYY_16550 or erm:EYR00_14205 | -
(2R,3S)-3-isopropylmalate:NAD+ oxidoreductase | NAD + 3-Isopropylmalate <-> 2-isopropyl-3-oxosuccinate + NADH + H+ | cytosol | 1.1.1.85 | erm:EYR00_14215 | -

Genes: erm:EYR00_14230, erm:EYR00_14235, eyy:EGYY_16550, erm:EYR00_14205, erm:EYR00_14240, ebm:SG0102_05670, erm:EYR00_14225, erm:EYR00_14220, erm:EYR00_14215

Subsystem: Valine, leucine and isoleucine biosynthesis